Organism: Trichoderma virens Gv29-8. Proteins placed by automatic annotation (unreviewed entries).

Sub-pathway: acetoacetate and fumarate from L-phenylalanine
Step 6 of 6: fumarylacetoacetase (EC 3.7.1.2). Genes: TRIVIDRAFT_79823 (G9MP47)
  4-fumarylacetoacetate + H2O = acetoacetate + fumarate + H(+) [RHEA:10244]

Not placed at a step:
Other members. Genes: TRIVIDRAFT_63940 (G9MP31), TRIVIDRAFT_221781 (G9MQY3), TRIVIDRAFT_214829 (G9NCP6)

Pathway: L-phenylalanine degradation (amino-acid degradation) in Trichoderma virens Gv29-8.
